# Cornified envelope formation - Ailuropoda melanoleuca (giant panda)
KEGG pathway aml04382
Organism: Ailuropoda melanoleuca (giant panda) (Eukaryotes > Animals > Mammals > Carnivora)
Genes are placed on KEGG's reference pathway by orthology. The organism may not use every step.
Class: Organismal Systems > Development and regeneration

Interactions and regulation (reference wiring, genes placed by orthology):
- Key: -> activation, -| inhibition, => induced expression, =| repressed expression, --- binding, -+- dissociation, ..> indirect effect, -/- lost interaction, ... state change.
- Ultra-long-chain omega-hydroxy fatty acid --- the complex of KRT84 group (KRT84, KRT82, KRT6A, KRT5, KRT71, KRT2, KRT79, KRT8, KRT74, KRT1, KRT3, KRT4, KRT78, KRT80, KRT86, KRT72, KRT77, 100464345 [KRT2], 100466881 [KRT2], 100467129 [KRT2], 100467384 [KRT2], 100470700 [KRT2], 100471205 [KRT2], 100471946 [KRT2], 100472439 [KRT2], 100480853 [KRT2], 100481102 [KRT2], 100481353 [KRT2], 105234331 [KRT2]) + DSG1 group (DSG1, DSG2, DSG3, DSG4)

Genes:
- SPTLC2 (100464437): serine palmitoyltransferase, long chain base subunit 2 [K00654; EC 2.3.1.50]
- SPTLC1 (100474286): serine palmitoyltransferase 1-like [K00654; EC 2.3.1.50]
- SPTLC3 (100481338): serine palmitoyltransferase, long chain base subunit 3 [K00654; EC 2.3.1.50]
- UGCG (100476876): UDP-glucose ceramide glucosyltransferase [K00720; EC 2.4.1.80]
- GBA1 (100477176): glucosylceramidase-like [K01201; EC 3.2.1.45]
- FURIN (100475645): furin [K01349; EC 3.4.21.75]
- CAPN1 (100468407): calpain-1 catalytic subunit-like [K01367; EC 3.4.22.52]
- BLMH (100481648): bleomycin hydrolase [K01372; EC 3.4.22.40]
- PADI6 (100471380): protein-arginine deiminase type-6 isoform X3 [K01481; EC 3.5.3.15]
- PADI2 (100473552): protein-arginine deiminase type-2 [K01481; EC 3.5.3.15]
- PADI1 (100473807): protein-arginine deiminase type-1 [K01481; EC 3.5.3.15]
- PADI3 (100474058): protein-arginine deiminase type-3 [K01481; EC 3.5.3.15]
- HAL (100469167): histidine ammonia-lyase-like [K01745; EC 4.3.1.3]
- PPP2R1A (100482129): serine/threonine-protein phosphatase 2A 65 kDa regulatory subunit A alpha isoform-like [K03456]
- PPP2R1B (100482604): serine/threonine-protein phosphatase 2A 65 kDa regulatory subunit A beta isoform-like [K03456]
- PPP2R2C (100469264): protein phosphatase 2, regulatory subunit B, gamma [K04354]
- PPP2R2B (100478681): serine/threonine-protein phosphatase 2A 55 kDa regulatory subunit B beta isoform-like [K04354]
- PPP2R2A (100480910): serine/threonine-protein phosphatase 2A 55 kDa regulatory subunit B alpha isoform-like [K04354]
- PPP2R2D (100481821): serine/threonine-protein phosphatase 2A 55 kDa regulatory subunit B delta isoform-like [K04354]
- PPP2CA (100464293): serine/threonine-protein phosphatase 2A catalytic subunit alpha isoform-like [K04382; EC 3.1.3.16]
- PPP2CB (100473021): serine/threonine-protein phosphatase 2A catalytic subunit beta isoform-like [K04382; EC 3.1.3.16]
- CASP14 (100483790): caspase-14 [K04401; EC 3.4.22.-]
- KDSR (100484598): 3-ketodihydrosphingosine reductase-like [K04708; EC 1.1.1.102]
- TGM1 (100473377): protein-glutamine gamma-glutamyltransferase K [K05619; EC 2.3.2.13]
- 100472103: protein-glutamine gamma-glutamyltransferase E isoform X1 [K05620; EC 2.3.2.13]
- TGM5 (105238755): protein-glutamine gamma-glutamyltransferase 5 [K05622; EC 2.3.2.13]
- ABCA12 (100464882): ATP-binding cassette, sub-family A (ABC1), member 12 [K05646]
- TJP1 (100479188): tight junction protein ZO-1-like [K05701]
- CLDN8 (100463924): claudin-8-like [K06087]
- CLDN2 (100464589): claudin-2-like [K06087]
- CLDN17 (100464924): claudin-17-like [K06087]
- CLDN10 (100467658): claudin-10-like [K06087]
- CLDN3 (100467755): claudin-3-like [K06087]
- CLDN5 (100467921): claudin-5-like [K06087]
- CLDN4 (100468008): claudin-4-like [K06087]
- CLDN15 (100468457): claudin-15-like [K06087]
- CLDN25 (100469200): putative claudin-25 [K06087]
- CLDN18 (100469354): claudin-18-like [K06087]
- CLDN16 (100470443): claudin-16-like [K06087]
- CLDN22 (100471002): claudin-22-like [K06087]
- CLDN12 (100472108): claudin-12 [K06087]
- CLDN11 (100474715): claudin-11-like [K06087]
- CLDN9 (100475930): claudin-9-like [K06087]
- CLDN19 (100476175): claudin-19-like [K06087]
- 100476182: LOW QUALITY PROTEIN: claudin-6 [K06087]
- CLDN1 (100479053): claudin-1-like [K06087]
- CLDN7 (100481018): claudin-7-like [K06087]
- CLDN20 (100483466): claudin-20-like [K06087]
- CLDN14 (100483672): claudin-14-like [K06087]
- CLDN23 (105238534): claudin-23 [K06087]
- 109488387: putative claudin-24 [K06087]
- CLDN6 (117804192): LOW QUALITY PROTEIN: claudin-6 [K06087]
- OCLN (100464895): occludin-like [K06088]
- COL4A3 (100478660): collagen, type IV, alpha 3 (Goodpasture antigen) [K06237]
- COL4A1 (100478752): collagen, type IV, alpha 1 [K06237]
- COL4A4 (100478914): collagen, type IV, alpha 4 [K06237]
- COL4A2 (100479004): collagen alpha-2(IV) chain-like [K06237]
- COL4A6 (100479688): collagen, type IV, alpha 6 [K06237]
- COL4A5 (100480195): collagen alpha-5(IV) chain-like [K06237]
- LAMA5 (100482780): laminin subunit alpha-5-like [K06240]
- LAMA3 (100484669): laminin, alpha 3 [K06240]
- LAMB3 (100465597): laminin, beta 3 [K06244]
- LAMC2 (100475077): laminin subunit gamma-2-like [K06246]
- ITGA6 (100474079): integrin, alpha 6 [K06485]
- ITGB4 (100469928): integrin beta-4-like [K06525]
- DSG1 (100467185): desmoglein 1 [K07596]
- DSG2 (100468942): desmoglein 2 [K07597]
- DSG3 (100467439): desmoglein 3 [K07598]
- DSG4 (100468693): desmoglein 4 [K07599]
- DSC1 (100466762): desmocollin 1 [K07600]
- COL17A1 (100463887): collagen type XVII alpha [K07603]
- 100463921: LOW QUALITY PROTEIN: keratin, type I cuticular Ha1-like [K07604]
- KRT32 (100464170): keratin, type I cuticular Ha2 [K07604]
- KRT35 (100464423): keratin, type I cuticular Ha5 [K07604]
- KRT36 (100464669): keratin, type I cuticular Ha6 [K07604]
- KRT15 (100464919): keratin, type I cytoskeletal 15 isoform X2 [K07604]
- 100465166: LOW QUALITY PROTEIN: keratin, type I cytoskeletal 14 [K07604]
- KRT24 (100465178): keratin, type I cytoskeletal 24 [K07604]
- KRT17 (100465417): keratin, type I cytoskeletal 17 [K07604]
- KRT25 (100465430): keratin, type I cytoskeletal 25 [K07604]
- KRT27 (100465682): keratin, type I cytoskeletal 27 [K07604]
- 100465932: keratin, type I cytoskeletal 28 isoform X1 [K07604]
- KRT18 (100466101): keratin, type I cytoskeletal 18 [K07604]
- KRT12 (100466183): keratin, type I cytoskeletal 12 [K07604]
- KRT39 (100466427): keratin, type I cytoskeletal 39 [K07604]
- KRT26 (100470377): keratin, type I cytoskeletal 26 [K07604]
- KRT10 (100470629): keratin, type I cytoskeletal 10 isoform X1 [K07604]
- KRT20 (100470884): keratin, type I cytoskeletal 20 [K07604]
- KRT23 (100471134): keratin, type I cytoskeletal 23 isoform X1 [K07604]
- KRT40 (100471384): keratin, type I cytoskeletal 40 [K07604]
- 100474980: keratin, type I cuticular Ha3-I [K07604]
- 100475237: keratin, type I cuticular Ha3-II [K07604]
- 100475729: keratin, type I cuticular Ha8 [K07604]
- 100475976: LOW QUALITY PROTEIN: keratin, type I cuticular Ha7 [K07604]
- KRT13 (100476478): keratin, type I cytoskeletal 13 [K07604]
- KRT9 (100476730): keratin, type I cytoskeletal 9 [K07604]
- KRT16 (100476975): LOW QUALITY PROTEIN: keratin, type I cytoskeletal 16 [K07604]
- 100477226: keratin, type I cytoskeletal 42 [K07604]
- KRT19 (105234358): keratin, type I cytoskeletal 19 [K07604]
- KRT84 (100463838): keratin, type II cuticular Hb4 isoform X1 [K07605]
- KRT82 (100464090): keratin, type II cuticular Hb2 [K07605]
- 100464345: keratin, type II cytoskeletal 59 kDa, component IV [K07605]
- KRT6A (100464592): keratin, type II cytoskeletal 6A [K07605]
- KRT5 (100464843): keratin, type II cytoskeletal 5 isoform X1 [K07605]
- KRT71 (100465090): keratin, type II cytoskeletal 71 [K07605]
- KRT2 (100465344): keratin, type II cytoskeletal 2 epidermal [K07605]
- KRT79 (100465599): keratin, type II cytoskeletal 79 [K07605]
- KRT8 (100465851): keratin, type II cytoskeletal 8 [K07605]
- 100466881: keratin, type II cuticular Hb5 [K07605]
- 100467129: LOW QUALITY PROTEIN: keratin, type II cuticular Hb5-like [K07605]
- 100467384: LOW QUALITY PROTEIN: keratin, type II microfibrillar, component 7C [K07605]
- 100470700: keratin, type II cytoskeletal 5 [K07605]
- KRT74 (100470956): keratin, type II cytoskeletal 74 [K07605]
- 100471205: keratin, type II cytoskeletal 73 [K07605]
- KRT1 (100471453): keratin, type II cytoskeletal 1 [K07605]
- 100471946: LOW QUALITY PROTEIN: keratin, type II cytoskeletal 3-like [K07605]
- 100472439: keratin, type II cytoskeletal 2 oral [K07605]
- KRT3 (100472687): LOW QUALITY PROTEIN: keratin, type II cytoskeletal 3 [K07605]
- KRT4 (100472943): keratin, type II cytoskeletal 4 [K07605]
- KRT78 (100473194): keratin, type II cytoskeletal 78 [K07605]
- KRT80 (100476653): keratin, type II cytoskeletal 80 isoform X1 [K07605]
- 100480853: keratin, type II cuticular Hb1 [K07605]
- 100481102: keratin, type II cuticular Hb1 [K07605]
- 100481353: LOW QUALITY PROTEIN: keratin, type II cytoskeletal 7 [K07605]
- 105234331: keratin, type II cytoskeletal 75 [K07605]
- KRT86 (105234941): LOW QUALITY PROTEIN: keratin, type II cuticular Hb6 [K07605]
- KRT72 (105239339): keratin, type II cytoskeletal 72 [K07605]
- KRT77 (117796629): LOW QUALITY PROTEIN: keratin, type II cytoskeletal 1b [K07605]
- ALOX12B (100474976): arachidonate 12-lipoxygenase, 12R type [K08021; EC 1.13.11.-]
- PRSS8 (100481441): prostasin [K08664; EC 3.4.21.-]
- ST14 (100466959): suppressor of tumorigenicity 14 protein isoform X1 [K08670; EC 3.4.21.109]
- PCSK6 (100477921): proprotein convertase subtilisin\/kexin type 6 isoform X1 [K08672; EC 3.4.21.-]
- EPHX2 (100483572): epoxide hydrolase 2, cytoplasmic [K08726; EC 3.3.2.10, 3.1.3.76]
- SLC27A1 (100475614): long-chain fatty acid transport protein 1 [K08745; EC 6.2.1.-]
- SLC27A4 (100482159): long-chain fatty acid transport protein 4 [K08745; EC 6.2.1.-]
- JUP (100466345): junction plakoglobin [K10056]
- ELOVL1 (100476157): elongation of very long chain fatty acids protein 1-like [K10247; EC 2.3.1.199]
- ELOVL4 (100475550): elongation of very long chain fatty acids protein 4-like [K10249; EC 2.3.1.199]
- DSP (100481906): desmoplakin isoform X1 [K10381]
- DST (100482427): dystonin isoform X21 [K10382]
- EVPL (100472261): envoplakin [K10383]
- 100480898: LOW QUALITY PROTEIN: filaggrin-2 [K10384]
- PPL (100475496): periplakin isoform X1 [K10386]
- PKP1 (100468306): plakophilin-1 [K10387]
- PLEC (100481602): LOW QUALITY PROTEIN: plectin [K10388]
- PPP2R3B (100465950): protein phosphatase 2, regulatory subunit B'', beta [K11583]
- PPP2R3C (100466255): serine/threonine-protein phosphatase 2A regulatory subunit B'' subunit gamma-like [K11583]
- PPP2R3A (100478108): protein phosphatase 2, regulatory subunit B'', alpha [K11583]
- PPP2R5D (100463538): protein phosphatase 2, regulatory subunit B', delta [K11584]
- PPP2R5C (100466685): protein phosphatase 2, regulatory subunit B', gamma [K11584]
- PPP2R5B (100471672): protein phosphatase 2, regulatory subunit B', beta [K11584]
- PPP2R5E (100472488): protein phosphatase 2, regulatory subunit B', epsilon isoform [K11584]
- PPP2R5A (100480070): serine/threonine-protein phosphatase 2A 56 kDa regulatory subunit alpha isoform-like [K11584]
- PKP2 (100473614): plakophilin 2 [K12642]
- ABHD5 (100477348): 1-acylglycerol-3-phosphate O-acyltransferase ABHD5 isoform X2 [K13699; EC 2.3.1.51]
- COL7A1 (100475257): collagen type VII alpha [K16628]
- PNPLA1 (100464720): patatin-like phospholipase domain-containing protein 1 isoform X1 [K16813; EC 2.3.1.296]
- GBA2 (100476888): non-lysosomal glucosylceramidase isoform X2 [K17108; EC 3.2.1.45]
- S100A10 (100468998): protein S100-A10 [K17274]
- CYP4F22 (100482288): cytochrome P450 4F22-like [K17731; EC 1.14.14.177]
- TCHH (100472643): trichohyalin [K18626]
- ALOXE3 (100479842): hydroperoxide isomerase ALOXE3 isoform X1 [K18684; EC 4.2.1.152, 5.4.4.7]
- S100A7 (100473796): LOW QUALITY PROTEIN: protein S100-A7 [K21126]
- S100A8 (100466995): protein S100-A8 [K21127]
- 100471725: protein S100-A9 [K21128]
- S100A9 (100474047): protein S100-A9 [K21128]
- EPHX3 (100483292): epoxide hydrolase 3 isoform X1 [K22368; EC 3.3.2.10]
- CDSN (100464144): corneodesmosin [K23457]
- HRNR (109488372): hornerin [K23757]
- S100A1 (100464840): protein S100-A1 [K23758]
- S100A2 (100465759): protein S100-A2 isoform X1 [K23759]
- S100A3 (100466006): protein S100-A3 [K23760]
- S100A4 (100466253): protein S100-A4 [K23761]
- S100A5 (100473540): protein S100-A5 [K23762]
- S100A6 (100466494): protein S100-A6 [K23764]
- S100A13 (100465256): protein S100-A13 [K23765]
- S100A11 (100472146): protein S100-A11 [K23765]
- S100A12 (100467245): protein S100-A12 [K23766]
- S100A14 (100473278): protein S100-A14 isoform X2 [K23767]
- S100A16 (100465509): protein S100-A16 [K23768]
- TCHHL1 (100472395): trichohyalin-like protein 1 [K23769]
- SDR9C7 (100474950): short-chain dehydrogenase/reductase family 9C member 7 [K24425; EC 1.1.1.-]
- ASPRV1 (100468733): retroviral-like aspartic protease 1 [K24552; EC 3.4.23.-]
- CERS3 (100466254): ceramide synthase 3 [K24622; EC 2.3.1.297, 2.3.1.298]
- IVL (100464790): involucrin [K28330]
- 100474509: late cornified envelope protein [K28332]
- 100484271: kazrin [K28344]
- PKP3 (100473322): plakophilin 3 [K28841]
